Organism: Arabidopsis thaliana
Source: MapMan bin assignment (PLAZA 5.0)

Dehydrogenase (6):
- G6PD1 (glucose-6-phosphate dehydrogenase 1)
- G6PD2 (glucose-6-phosphate dehydrogenase 2)
- G6PD3 (glucose-6-phosphate dehydrogenase 3)
- G6PD4 (glucose-6-phosphate dehydrogenase 4)
- G6PD5 (glucose-6-phosphate dehydrogenase 5)
- G6PD6 (glucose-6-phosphate dehydrogenase 6)

6-phosphogluconolactonase (5):
PGL5, PGL4, PGL2, EMB2024, PGL1

6-phosphogluconate dehydrogenase (3):
AT1G64190 AT5G41670 AT3G02360

MapMan bin: Carbohydrate metabolism > oxidative pentose phosphate pathway > oxidative phase
Identifier: 3.9.1
Parent bin: Carbohydrate metabolism > oxidative pentose phosphate pathway
Child terms with annotated genes: Carbohydrate metabolism > oxidative pentose phosphate pathway > oxidative phase > glucose-6-phosphate dehydrogenase (6); Carbohydrate metabolism > oxidative pentose phosphate pathway > oxidative phase > 6-phosphogluconolactonase (5); Carbohydrate metabolism > oxidative pentose phosphate pathway > oxidative phase > 6-phosphogluconate dehydrogenase (3)
